One subsystem of AGORA2 Aeromonas hydrophila RB AH, a genome-scale metabolic model of Aeromonas hydrophila RB AH, version 2.01: 8 reactions and 8 genes.

reaction | equation | compartment | EC | gene rule | PMID
(S)-3-Hydroxybutanoyl-coa[c] 3-epimerase | (S)-3-hydroxybutanoyl-CoA(4-) <=> (R)-3-hydroxybutanoyl-CoA(4-) | cytosol | 5.1.2.3 | Aeromonas_hydrophila_RB_AH__.RAST.CDS.1744 or Aeromonas_hydrophila_RB_AH__.RAST.CDS.4141 | -
acetolactate decarboxylase | (S)-2-Acetolactate + H+ => (R)-Acetoin + CO2 | cytosol | 4.1.1.5 | Aeromonas_hydrophila_RB_AH__.RAST.CDS.2895 | -
acetoin dehydrogenase complex | (R)-Acetoin + CoA + NAD+ <=> Acetaldehyde + Acetyl-CoA + H+ + NADH | cytosol | 2.3.1.190 | - | -
acyl-CoA dehydrogenase (hexanoyl-CoA) | H+ + trans-Hex-2-enoyl-CoA + NADH <=> Hexanoyl-CoA (n-C6:0CoA) + NAD+ | cytosol | 1.3.8.1 | Aeromonas_hydrophila_RB_AH__.RAST.CDS.2660 or Aeromonas_hydrophila_RB_AH__.RAST.CDS.2430 | -
(R)-3-Hydroxybutanoate:NAD+ oxidoreductase | (R)-3-hydroxybutyrate + NAD+ <=> Acetoacetate + H+ + NADH | cytosol | 1.1.1.30 | Aeromonas_hydrophila_RB_AH__.RAST.CDS.1054 | -
Hydroxymethylglutaryl-CoA lyase | Hydroxymethylglutaryl-CoA => Acetoacetate + Acetyl-CoA | cytosol | 4.1.3.4 | Aeromonas_hydrophila_RB_AH__.RAST.CDS.1829 | -
acyl-CoA dehydrogenase (butanoyl-CoA) | crotonoyl-CoA(4-) + H+ + NADH <=> Butanoyl-CoA + NAD+ | cytosol | 1.3.8.1 | Aeromonas_hydrophila_RB_AH__.RAST.CDS.2430 or Aeromonas_hydrophila_RB_AH__.RAST.CDS.2660 | -
acyl-CoA dehydrogenase (butanoyl-CoA) | Butanoyl-CoA + FAD => crotonoyl-CoA(4-) + FADH2 | cytosol | - | Aeromonas_hydrophila_RB_AH__.RAST.CDS.1825 | -

Genes: Aeromonas_hydrophila_RB_AH__.RAST.CDS.1744, Aeromonas_hydrophila_RB_AH__.RAST.CDS.4141, Aeromonas_hydrophila_RB_AH__.RAST.CDS.2895, Aeromonas_hydrophila_RB_AH__.RAST.CDS.2430, Aeromonas_hydrophila_RB_AH__.RAST.CDS.2660, Aeromonas_hydrophila_RB_AH__.RAST.CDS.1825, Aeromonas_hydrophila_RB_AH__.RAST.CDS.1054, Aeromonas_hydrophila_RB_AH__.RAST.CDS.1829

Subsystem: Butanoate metabolism